A KEGG organism pathway
Organism: Pseudomonas imrae (Prokaryotes > Bacteria > other Gammaproteobacteria > Pseudomonas)
Projected from a reference pathway through KEGG orthologs, so not all of it need apply to this organism.
Only part of this genome's gene assignments is listed here.

Reaction sequence 1 (genes listed for only part of it)
1. Acetyl-[acyl-carrier protein] + Malonyl-[acyl-carrier protein] => Acetoacetyl-[acp]. Reaction R04355.
2. Acetoacetyl-[acp] <=> (3R)-3-Hydroxybutanoyl-[acyl-carrier protein]. Reaction R04533.
3. (3R)-3-Hydroxybutanoyl-[acyl-carrier protein] <=> But-2-enoyl-[acyl-carrier protein]. (3R)-3-Hydroxybutanoyl-[acyl-carrier protein] <=> But-2-enoyl-[acyl-carrier protein] + H2O (R04428, EC 4.2.1.59). Catalysed by 3-hydroxyacyl-[acyl-carrier protein] dehydratase / trans-2-decenoyl-[acyl-carrier protein] isomerase: fabA (OQ460_17440).
4. But-2-enoyl-[acyl-carrier protein] <=> Butyryl-[acp]. Butyryl-[acp] + NAD+ <=> But-2-enoyl-[acyl-carrier protein] + NADH + H+ (R04429, EC 1.3.1.9). Catalysed by enoyl-[acyl-carrier protein] reductase / trans-2-enoyl-CoA reductase (NAD+): fabV (OQ460_16900).
5. Butyryl-[acp] + Malonyl-[acyl-carrier protein] => 3-Oxohexanoyl-[acp]. Reaction R04952.
6. 3-Oxohexanoyl-[acp] <=> (3R)-3-Hydroxyhexanoyl-[acyl-carrier protein]. Reaction R04953.
7. (3R)-3-Hydroxyhexanoyl-[acyl-carrier protein] <=> trans-Hex-2-enoyl-[acp]. (3R)-3-Hydroxyhexanoyl-[acyl-carrier protein] <=> trans-Hex-2-enoyl-[acp] + H2O (R04954, EC 4.2.1.59). Catalysed by 3-hydroxyacyl-[acyl-carrier protein] dehydratase / trans-2-decenoyl-[acyl-carrier protein] isomerase: fabA.
8. trans-Hex-2-enoyl-[acp] <=> Hexanoyl-[acp]. Hexanoyl-[acp] + NAD+ <=> trans-Hex-2-enoyl-[acp] + NADH + H+ (R04955, EC 1.3.1.9). Catalysed by enoyl-[acyl-carrier protein] reductase / trans-2-enoyl-CoA reductase (NAD+): fabV.
9. Hexanoyl-[acp] + Malonyl-[acyl-carrier protein] => 3-Oxooctanoyl-[acp]. Reaction R04957.
10. 3-Oxooctanoyl-[acp] <=> (3R)-3-Hydroxyoctanoyl-[acyl-carrier protein]. Reaction R04536.
11. (3R)-3-Hydroxyoctanoyl-[acyl-carrier protein] <=> trans-Oct-2-enoyl-[acp]. (3R)-3-Hydroxyoctanoyl-[acyl-carrier protein] <=> trans-Oct-2-enoyl-[acp] + H2O (R04537, EC 4.2.1.59). Catalysed by 3-hydroxyacyl-[acyl-carrier protein] dehydratase / trans-2-decenoyl-[acyl-carrier protein] isomerase: fabA.
12. trans-Oct-2-enoyl-[acp] <=> Octanoyl-[acp]. Octanoyl-[acp] + NAD+ <=> trans-Oct-2-enoyl-[acp] + NADH + H+ (R04958, EC 1.3.1.9). Catalysed by enoyl-[acyl-carrier protein] reductase / trans-2-enoyl-CoA reductase (NAD+): fabV.
13. Octanoyl-[acp] + Malonyl-[acyl-carrier protein] => 3-Oxodecanoyl-[acp]. Reaction R04960.
14. 3-Oxodecanoyl-[acp] <=> (3R)-3-Hydroxydecanoyl-[acyl-carrier protein]. Reaction R04534.
15. (3R)-3-Hydroxydecanoyl-[acyl-carrier protein] <=> trans-Dec-2-enoyl-[acp]. (3R)-3-Hydroxydecanoyl-[acyl-carrier protein] <=> trans-Dec-2-enoyl-[acp] + H2O (R04535, EC 4.2.1.59). Catalysed by 3-hydroxyacyl-[acyl-carrier protein] dehydratase / trans-2-decenoyl-[acyl-carrier protein] isomerase: fabA.
16. trans-Dec-2-enoyl-[acp] <=> Decanoyl-[acp]. Decanoyl-[acp] + NAD+ <=> trans-Dec-2-enoyl-[acp] + NADH + H+ (R04961, EC 1.3.1.9). Catalysed by enoyl-[acyl-carrier protein] reductase / trans-2-enoyl-CoA reductase (NAD+): fabV.
17. Decanoyl-[acp] + Malonyl-[acyl-carrier protein] => 3-Oxododecanoyl-[acp]. Reaction R04963.
18. 3-Oxododecanoyl-[acp] <=> (3R)-3-Hydroxydodecanoyl-[acyl-carrier protein]. Reaction R04964.
19. (3R)-3-Hydroxydodecanoyl-[acyl-carrier protein] <=> trans-Dodec-2-enoyl-[acp]. (3R)-3-Hydroxydodecanoyl-[acyl-carrier protein] <=> trans-Dodec-2-enoyl-[acp] + H2O (R04965, EC 4.2.1.59). Catalysed by 3-hydroxyacyl-[acyl-carrier protein] dehydratase / trans-2-decenoyl-[acyl-carrier protein] isomerase: fabA.
20. trans-Dodec-2-enoyl-[acp] <=> Dodecanoyl-[acyl-carrier protein]. Dodecanoyl-[acyl-carrier protein] + NAD+ <=> trans-Dodec-2-enoyl-[acp] + NADH + H+ (R04724, EC 1.3.1.9). Catalysed by enoyl-[acyl-carrier protein] reductase / trans-2-enoyl-CoA reductase (NAD+): fabV.
21. Dodecanoyl-[acyl-carrier protein] + Malonyl-[acyl-carrier protein] => 3-Oxotetradecanoyl-[acp]. Reaction R04726.
22. 3-Oxotetradecanoyl-[acp] <=> (3R)-3-Hydroxytetradecanoyl-[acyl-carrier protein]. Reaction R04566.
23. (3R)-3-Hydroxytetradecanoyl-[acyl-carrier protein] <=> trans-Tetradec-2-enoyl-[acp]. (3R)-3-Hydroxytetradecanoyl-[acyl-carrier protein] <=> trans-Tetradec-2-enoyl-[acp] + H2O (R04568, EC 4.2.1.59). Catalysed by 3-hydroxyacyl-[acyl-carrier protein] dehydratase / trans-2-decenoyl-[acyl-carrier protein] isomerase: fabA.
24. trans-Tetradec-2-enoyl-[acp] <=> Tetradecanoyl-[acp]. Tetradecanoyl-[acp] + NAD+ <=> trans-Tetradec-2-enoyl-[acp] + NADH + H+ (R04966, EC 1.3.1.9). Catalysed by enoyl-[acyl-carrier protein] reductase / trans-2-enoyl-CoA reductase (NAD+): fabV.
25. Tetradecanoyl-[acp] + Malonyl-[acyl-carrier protein] => 3-Oxohexadecanoyl-[acp]. Reaction R04968.
26. 3-Oxohexadecanoyl-[acp] <=> (3R)-3-Hydroxypalmitoyl-[acyl-carrier protein]. Reaction R04543.
27. (3R)-3-Hydroxypalmitoyl-[acyl-carrier protein] <=> trans-Hexadec-2-enoyl-[acp]. (3R)-3-Hydroxypalmitoyl-[acyl-carrier protein] <=> trans-Hexadec-2-enoyl-[acp] + H2O (R04544, EC 4.2.1.59). Catalysed by 3-hydroxyacyl-[acyl-carrier protein] dehydratase / trans-2-decenoyl-[acyl-carrier protein] isomerase: fabA.
28. trans-Hexadec-2-enoyl-[acp] <=> Hexadecanoyl-[acp]. Hexadecanoyl-[acp] + NAD+ <=> trans-Hexadec-2-enoyl-[acp] + NADH + H+ (R04969, EC 1.3.1.9). Catalysed by enoyl-[acyl-carrier protein] reductase / trans-2-enoyl-CoA reductase (NAD+): fabV.

Further reactions
  Acetyl-CoA <=> Malonyl-CoA. ATP + Acetyl-CoA + HCO3- <=> ADP + Orthophosphate + Malonyl-CoA (R00742, EC 6.4.1.2). Catalysed by acetyl-CoA carboxylase, biotin carboxylase subunit: accC (OQ460_03865); acetyl-CoA carboxylase carboxyl transferase subunit beta: accD (OQ460_16500); acetyl-CoA carboxylase biotin carboxyl carrier protein: accB (OQ460_03870).
  (3R)-3-Hydroxyacyl-[acyl-carrier protein] <=> trans-2,3-Dehydroacyl-[acyl-carrier protein]. (3R)-3-Hydroxyacyl-[acyl-carrier protein] <=> trans-2,3-Dehydroacyl-[acyl-carrier protein] + H2O (R10208, EC 4.2.1.59). Catalysed by 3-hydroxyacyl-[acyl-carrier protein] dehydratase / trans-2-decenoyl-[acyl-carrier protein] isomerase: fabA.
  trans-2,3-Dehydroacyl-[acyl-carrier protein] <=> Acyl-[acyl-carrier protein]. Acyl-[acyl-carrier protein] + NAD+ <=> trans-2,3-Dehydroacyl-[acyl-carrier protein] + NADH + H+ (R01403, EC 1.3.1.9). Catalysed by enoyl-[acyl-carrier protein] reductase / trans-2-enoyl-CoA reductase (NAD+): fabV.
  trans-Dec-2-enoyl-[acp] <=> cis-Dec-3-enoyl-[acp] (R07639, EC 5.3.3.14). Catalysed by 3-hydroxyacyl-[acyl-carrier protein] dehydratase / trans-2-decenoyl-[acyl-carrier protein] isomerase: fabA.

Name of this pathway: Fatty acid biosynthesis - Pseudomonas imrae
KEGG pathway pim00061
Class: Metabolism > Lipid metabolism

Modules complete in this genome
  Fatty acid biosynthesis, elongation (M00083)
